Organism: Elsinoe batatas. Proteins placed by automatic annotation (unreviewed entries).

Sub-pathway: all-trans-phytoene from geranylgeranyl diphosphate
Step 1 of 1: 15-cis-phytoene synthase (EC 2.5.1.32); lycopene beta-cyclase (EC 5.5.1.19). Genes: KVT40_007743 (A0A8K0PCK2)
  2 (2E,6E,10E)-geranylgeranyl diphosphate = 15-cis-phytoene + 2 diphosphate [RHEA:34475]
  gamma-carotene = all-trans-beta-carotene [RHEA:32239]
  all-trans-lycopene = gamma-carotene [RHEA:32219]

Pathway: phytoene biosynthesis (carotenoid biosynthesis) in Elsinoe batatas.
